Lipoic acid metabolism - Halorhabdus utahensis
KEGG pathway hut00785
Organism: Halorhabdus utahensis (Prokaryotes > Archaea > Methanobacteriota > Halorhabdus)
Genes are placed on KEGG's reference pathway by orthology. The organism may not use every step.
Only part of this genome's gene assignments is listed here.
Class: Metabolism > Metabolism of cofactors and vitamins

Reactions:
  Enzyme N6-(dihydrolipoyl)lysine <=> Enzyme N6-(lipoyl)lysine. Enzyme N6-(dihydrolipoyl)lysine + NAD+ <=> Enzyme N6-(lipoyl)lysine + NADH + H+ (R07618, EC 1.8.1.4). Catalysed by dihydrolipoyl dehydrogenase: Huta_1805.
  Dihydrolipoylprotein <=> Lipoylprotein. Dihydrolipoylprotein + NAD+ <=> Lipoylprotein + NADH + H+ (R03815, EC 1.8.1.4). Catalysed by dihydrolipoyl dehydrogenase: Huta_1805.

Modules complete in this genome:
  Pyruvate oxidation, pyruvate => acetyl-CoA (M00307)
